Organism: Brevibacillus nitrificans. Proteins placed by automatic annotation (unreviewed entries).

Sub-pathway: XMP from xanthine
Step 1 of 1: xanthine phosphoribosyltransferase (EC 2.4.2.22). Genes: xpt (EDM59_23930, A0A3M8CX34)
  XMP + diphosphate = xanthine + 5-phospho-alpha-D-ribose 1-diphosphate [RHEA:10800]

Pathway: XMP biosynthesis via salvage pathway (purine metabolism) in Brevibacillus nitrificans.
